Photosynthesis > photophosphorylation > chlororespiration > NADH dehydrogenase-like (NDH) complex > membrane subcomplex M > NdhC component
Arabidopsis thaliana, MapMan bin assignment (Mercator4 X4, Ensembl Plants 39)

Identifier: 1.1.8.1.1.3
Parent bin: Photosynthesis > photophosphorylation > chlororespiration > NADH dehydrogenase-like (NDH) complex > membrane subcomplex M

Genes assigned to this bin (1):
- ndhC (NADH dehydrogenase subunit 3)
